Amino acid metabolism > biosynthesis > aspartate family > aspartate-derived amino acids > methionine > salvage pathway > methylthioribose kinase (MTK)
Punica granatum, MapMan bin assignment (PLAZA 5.0)

Identifier: 4.1.2.2.6.4.2
Parent bin: Amino acid metabolism > biosynthesis > aspartate family > aspartate-derived amino acids > methionine > salvage pathway

Genes assigned to this bin (1):
- PGR142G3714
